Organism: Rattus norvegicus (translated from human by orthology)

Regulation collected from pathway and interaction resources:
1. Binding partners, no direction known: A0A8I6A858 [HINT, IntAct; PMID 25561175, 25567906, 33961781]; Lamtor1 [HINT, IntAct; PMID 25561175, 25567906, 33961781]; Lamtor2 [HINT, IntAct; PMID 25561175, 25567906, 33961781]; Lamtor3 [HINT, IntAct; PMID 25561175, 33961781]; RragB [HINT, IntAct; PMID 25561175, 25567906]; Rraga [HINT, IntAct; PMID 25561175, 25567906, 32433612, 32868926, 33961781, 36103527]; Rragc [HINT, IntAct; PMID 25561175, 25567906, 32868926, 36103527]

Target: Slc38a9
Identifier: Q3B8Q3
Protein name: Neutral amino acid transporter 9